glycolysis I (from glucose 6-phosphate)

Organism: Capsicum annuum
Source: CannuumCyc enzyme list, placed on PMN pathways by enzyme name (computationally predicted pathway/genome database)

Steps:
1. an [HPr protein]-Nπ-phospho-L-histidine [in] + D-glucopyranose [out] => D-glucopyranose 6-phosphate [in] + an [HPr]-L-histidine [in] (EC 2.7.1.199; TRANS-RXN-157; location: inner membrane (sensu Gram-negative Bacteria))
   no enzyme is linked to this step in the database
2. α-D-glucose 6-phosphate <=> β-D-fructofuranose 6-phosphate (EC 5.3.1.9; PGLUCISOM-RXN)
   enzyme: glucose-6-phosphate isomerase, encoded by CA00g04630, CA00g62320, CA03g12360, CA03g12370
3. ATP + β-D-fructofuranose 6-phosphate => H+ + ADP + β-D-fructofuranose 1,6-bisphosphate (EC 2.7.1.11; 6PFRUCTPHOS-RXN)
   enzyme: 6-phosphofructokinase, encoded by CA12g03130, CA12g18440, CA00g25480, CA04g20880, CA03g21760, CA05g01330, CA05g02130, CA05g02140, CA08g02080
4. β-D-fructofuranose 1,6-bisphosphate <=> glycerone phosphate + D-glyceraldehyde 3-phosphate (EC 4.1.2.13; F16ALDOLASE-RXN)
   enzyme: fructose-bisphosphate aldolase, encoded by CA10g07280, CA10g16360, CA01g19770, CA11g00180, CA00g70480, CA02g05860, CA07g20690, CA09g01230
5. glycerone phosphate <=> D-glyceraldehyde 3-phosphate (EC 5.3.1.1; TRIOSEPISOMERIZATION-RXN)
   enzyme: triose-phosphate isomerase, encoded by CA08g18850, CA05g03280, CA06g04400
6. D-glyceraldehyde 3-phosphate + phosphate + NAD+ <=> H+ + 3-phospho-D-glyceroyl phosphate + NADH (EC 1.2.1.12; GAPOXNPHOSPHN-RXN)
   enzyme: glyceraldehyde-3-phosphate dehydrogenase, encoded by CA10g00750, CA11g07480, CA11g09720, CA12g18170, CA06g20200, CA02g02740, CA00g90540, CA03g24310, CA05g05760, CA08g11170
   follows step 4
7. 3-phospho-D-glyceroyl phosphate + ADP <=> 3-phospho-D-glycerate + ATP (EC 2.7.2.3; PHOSGLYPHOS-RXN)
   enzyme: phosphoglycerate kinase, encoded by CA07g21150, CA07g21160, CA09g02110
8. 3-phospho-D-glycerate <=> 2-phospho-D-glycerate (EC 5.4.2.11; RXN-15513)
   enzyme: phosphoglycerate mutase, encoded by CA12g09430, CA00g81270, CA02g31280, CA03g28350, CA04g15040
9. 2-phospho-D-glycerate <=> phosphoenolpyruvate + H2O (EC 4.2.1.11; 2PGADEHYDRAT-RXN)
   enzyme: enolase, encoded by CA10g05510, CA10g05520, CA10g10080, CA10g12670, CA11g05860, CA08g11800, CA03g29180, CA03g29190, CA06g25010, CA06g25020, CA09g01480, CA09g11660
10. H+ + phosphoenolpyruvate + ADP => pyruvate + ATP (EC 2.7.1.40; PEPDEPHOS-RXN)
   enzyme: pyruvate kinase, encoded by CA10g16030, CA12g05650, CA08g16520, CA00g25070, CA01g16360, CA02g02910, CA03g06550, CA03g06560, CA03g18970, CA05g06210, CA06g09830, CA09g01640

Alternative and reverse reactions (not steps of the forward route):
- reverse (gluconeogenic) reaction: β-D-fructofuranose 1,6-bisphosphate + H2O => β-D-fructofuranose 6-phosphate + phosphate (EC 3.1.3.11; F16BDEPHOS-RXN; location: periplasm (sensu Gram-negative Bacteria), cytosol)
   enzyme: fructose-1,6-bisphosphatase, encoded by CA10g10920, CA10g10930, CA10g07790, CA12g11990, CA00g52220, CA01g31690, CA04g13490, CA08g11580
- reverse (gluconeogenic) reaction: H2O + pyruvate + ATP <=> 2 H+ + phosphate + phosphoenolpyruvate + AMP (EC 2.7.9.2; PEPSYNTH-RXN)
   no enzyme is linked to this step in the database
- alternative to step 8: 3-phospho-D-glycerate <=> 2-phospho-D-glycerate (EC 5.4.2.12; 3PGAREARR-RXN)
   enzyme: 2,3-bisphosphoglycerate-independent phosphoglycerate mutase, encoded by CA01g25190, CA07g07870

Genes (76): CA10g10920, CA10g10930, CA10g07790, CA12g11990, CA00g52220, CA01g31690, CA04g13490, CA08g11580, CA00g04630, CA00g62320, CA03g12360, CA03g12370, CA12g03130, CA12g18440, CA00g25480, CA04g20880, CA03g21760, CA05g01330, CA05g02130, CA05g02140, CA08g02080, CA10g07280, CA10g16360, CA01g19770, CA11g00180, CA00g70480, CA02g05860, CA07g20690, CA09g01230, CA08g18850, CA05g03280, CA06g04400, CA10g00750, CA11g07480, CA11g09720, CA12g18170, CA06g20200, CA02g02740, CA00g90540, CA03g24310, CA05g05760, CA08g11170, CA07g21150, CA07g21160, CA09g02110, CA12g09430, CA00g81270, CA02g31280, CA03g28350, CA04g15040, CA01g25190, CA07g07870, CA10g05510, CA10g05520, CA10g10080, CA10g12670, CA11g05860, CA08g11800, CA03g29180, CA03g29190, CA06g25010, CA06g25020, CA09g01480, CA09g11660, CA10g16030, CA12g05650, CA08g16520, CA00g25070, CA01g16360, CA02g02910, CA03g06550, CA03g06560, CA03g18970, CA05g06210, CA06g09830, CA09g01640

Identifier: GLYCOLYSIS
Synonyms: Embden-Meyerhof pathway; Embden-Meyerhof-Parnas pathway; EMP pathway; glycolysis (plastidic)
Pathway class: Glycolysis
Linked pathways: pyruvate -> pyruvate decarboxylation to acetyl CoA -> Amino Acid Biosynthesis; 3-phospho-D-glycerate -> L-serine biosynthesis I; β-D-fructofuranose 6-phosphate -> D-allose degradation -> D-mannose degradation -> D-sorbitol degradation II
Evidence in the reference record: experimental

Summary (from the reference record of this pathway):
General Information: The glycolysis pathway represented here is also known as the 'Embden-Meyerhof-Parnas pathway'. First identified in yeast cells and mammalian tissue, it is now also seen as the 'central' metabolic pathway in plants, and can be found, if at least in part, in all organisms. Glycolysis has evolved as a catabolic anaerobic pathway that fulfills two essential functions: i) it oxidizes hexoses to generate ATP, reductants and pyruvate, and ii) it is an amphibolic pathway (pathway that involves both catabolism and anabolism) because it can reversibly produce hexoses from various low-molecular weight molecules. The ultimate purpose of the pathway is to convert carbon in its reduced form in storage carbohydrates (e.g. glycogen, starch and simpler carbohydrates such as sucrose, D-glucose and D-galactose). In plants, glycolysis is the predominant pathway fueling respiration (see TCA cycle II (plants and fungi)) because, unlike animal mitochondria, plant mitochondria rarely respire fatty acids. In plants, this pathway occurs in two different subcellular locations: the cytosol and plastids, which are the sites of sucrose degradation III (sucrose invertase) and starch degradation I, respectively. Whereas the plastidic glycolysis pathway (this pathway) is identical to the conventional microbial glycolysis, the cytosolic pathway (see glycolysis IV (plant cytosol)) is slightly modified. These pathways can interact with one another though the action of highly selective transporters present in the inner plastid envelope. In chloroplasts in the dark, as well as in plastids of non-photosynthetic tissues, the primary function of glycolysis I (from glucose 6-phosphate) is the degradation of starch to generate carbon skeletons, reductants and ATP for anabolic pathways such as that of fatty acid biosynthesis initiation I via pyruvate decarboxylation to acetyl CoA. In the cytosol, the same products are generated from the degradation of sucrose via glycolysis IV (plant cytosol). In developing oil seeds, phosphoenoylpyruvate derived from glycolysis IV (plant cytosol) is transported from the cytosol to plastids, where it is further converted to pyruvate then acetyl-CoA to fuel fatty acid and oil biosynthesis[PMID 17892448, 17557808]. The pathway starts with β-D-glucose 6-phosphate, which is made available from a variety of sources (in the plant plastids, it results from starch degradation I). The first committed step of glycolysis is the reversible conversion of β-D-glucose 6-phosphate into β-D-fructofuranose 6-phosphate by an hexose phosphate isomerase, which changes the pyranose configuration of glucose into the furanose configuration of fructose. The second step is catalyzed by a phosphofructokinase in the presence of ATP; this step is irreversible (in the cytosol of plants, see sucrose degradation III (sucrose invertase), an alternative enzyme uses diphosphate instead of ATP). The third step is catalyzed by an aldolase which cleaves fructose 1,6-bisphosphate into interconvertable (they are keto-enol tautomers) two three-carbon fragments: D-glyceraldehyde 3-phosphate and dihydroxyacetone phosphate. The interconversion of these tautomers is facilitated by a triose phosphate isomerase. The following reaction, which adds one phosphate residue to D-glyceraldehyde 3-phosphate to form 1,3-bisphospho-D-glycerate, is freely reversible and requires NAD+ and phosphate. The next step releases one molecule of ATP during the conversion of 1,3-bisphospho-D-glycerate into 3-phospho-D-glycerate by a Mg2+-dependent glyceraldehyde-3-phosphate kinase. The next step requires little energy change and leads to the reversible transfer of a phosphate group from the 3- to the 2-hydroxyl group of glycerate, leading to the formation of 2-phospho-D-glycerate. The removal of a molecule of water by an enolase in the presence of Mg2+ converts 2-phospho-D-glycerate into phosphoenolpyruvate (PEP). The final step of glycolysis involves the ketolization of PEP to pyruvate by a pyruvate kinase, leading to the release of a molecule of ATP. Note on the sucrose-starch relationship: Sucrose and starch biosyntheses are compartmentalized. Sucrose is synthesized in the cytosol, whereas starch is produced in the plastids. The two metabolic route intersect however at the level of 3-phospho-D-glycerate, which can be translocated across the chloroplast membrane via a 3PGA/Pi translocator.
